MapMan bin: Nucleotide metabolism > purines > GMP biosynthesis
Species: Trifolium pratense
Database: MapMan bin assignment (PLAZA 5.0)
Identifier: 6.1.2
Parent bin: Nucleotide metabolism > purines
Child terms with annotated genes: Nucleotide metabolism > purines > GMP biosynthesis > AMP deaminase activities (6); Nucleotide metabolism > purines > GMP biosynthesis > IMP dehydrogenase (IMPDH) (1); Nucleotide metabolism > purines > GMP biosynthesis > GMP synthetase (GMPS) (1)

Nucleotide metabolism > purines > GMP biosynthesis > AMP deaminase activities (6):
TPR.G14311, TPR.G29556, TPR.G37091, TPR.G3806, TPR.G39920, TPR.G7643

Nucleotide metabolism > purines > GMP biosynthesis > IMP dehydrogenase (IMPDH) (1):
- TPR.G5871

Nucleotide metabolism > purines > GMP biosynthesis > GMP synthetase (GMPS) (1):
- TPR.G12833
